Organism: Blastomyces percursus. Proteins placed by automatic annotation (unreviewed entries).

Sub-pathway: L-homoserine from L-aspartate
Step 2 of 3: aspartate-semialdehyde dehydrogenase (EC 1.2.1.11). Genes: ACJ73_03050 (A0A1J9Q9T9)
  L-aspartate 4-semialdehyde + phosphate + NADP(+) = 4-phospho-L-aspartate + NADPH + H(+) [RHEA:24284]
Step 3 of 3: homoserine dehydrogenase (EC 1.1.1.3). Genes: ACJ73_01948 (A0A1J9QDR2)
  L-homoserine + NADP(+) = L-aspartate 4-semialdehyde + NADPH + H(+) [RHEA:15761]

Not placed at a step:
Other members. Genes: ACJ73_08942 (A0A1J9QIW2)

Pathway: L-methionine biosynthesis via de novo pathway (amino-acid biosynthesis) in Blastomyces percursus.
